Biotin biosynthesis II

Organism: Rosa chinensis
Source: Plant Reactome R-RCH-1119610; GO: biotin biosynthetic process (GO:0009102)

Inferred computationally, by protein orthology, from the curated rice pathway; names of forms and residue numbers follow that pathway's proteins.

Part of: Cofactor biosyntheses

Steps in order:

Step 1: 8-amino-7-oxononanoate synthase
Inputs: pimeloyl-CoA + L-Ala
Outputs: 7-keto-8-aminopelargonate + CO2 + CoA-SH
Takes place in: cytosol
Catalyst: 8-amino-7-oxononanoate synthase, 8-amino-7-oxononanoate synthase activity (EC 2.3.1.47)
Where:
  L-Ala = L-alanine zwitterion
  7-keto-8-aminopelargonate = 8-amino-7-oxononanoic acid
  CoA-SH = coenzyme A(4-)
  8-amino-7-oxononanoate synthase = any of Homologues of aminotransferase (LOC_OS02G56300.1), LOC112192997, LOC112188853
  Homologues of aminotransferase (LOC_OS02G56300.1) = any of LOC112173728, RchiOBHm_Chr7g0217761
Leads to: step 2

Step 2: adenosylmethionine--8-amino-7-oxononanoate aminotransferase
Inputs: 7-keto-8-aminopelargonate + AdoMet
Outputs: S-adenosyl-4-methylthio-2-oxobutanoate + 7,8-diaminopelargonate
Takes place in: cytosol
Catalyst: adenosylmethionine--8-amino-7-oxononanoate transaminase, S-adenosyl-L-methionine:8-amino-7-oxononanoate transaminase activity (EC 2.6.1.62)
Where:
  AdoMet = S-adenosyl-L-methionine zwitterion
  S-adenosyl-4-methylthio-2-oxobutanoate = S-adenosyl-4-methylthio-2-oxobutanoic acid
  7,8-diaminopelargonate = 7,8-diaminononanoic acid
  adenosylmethionine--8-amino-7-oxononanoate transaminase = any of LOC112194838, LOC112164721, LOC112200682

Step 3: biotin synthase
Inputs: a sulfurated sulfur donor + a sulfur donor + dethiobiotin
Outputs: an unsulfurated sulfur acceptor + 9-mercaptodethiobiotin
Takes place in: cytosol
Catalyst: LOC112201106, biotin synthase activity (EC 2.8.1.6)
Leads to: step 4

Step 4: biotin synthase
Inputs: 9-mercaptodethiobiotin
Outputs: Btn
Takes place in: cytosol
Catalyst: LOC112201106, biotin synthase activity (EC 2.8.1.6)
Where:
  Btn = biotin

Members (8): LOC112164721, LOC112173728, LOC112188853, LOC112192997, LOC112194838, LOC112200682, LOC112201106, RchiOBHm_Chr7g0217761